Riboflavin biosynthesis in Streptacidiphilus jiangxiensis

Class: Cofactor biosynthesis. Proteins placed by automatic annotation (unreviewed entries).

Sub-pathway: 2-hydroxy-3-oxobutyl phosphate from D-ribulose 5-phosphate
Step 1 of 1: 3,4-dihydroxy-2-butanone-4-phosphate synthase (EC 4.1.99.12); GTP cyclohydrolase II (EC 3.5.4.25). Genes: ribBA (SAMN05414137_12166, A0A1H7WSC0)
  D-ribulose 5-phosphate = (2S)-2-hydroxy-3-oxobutyl phosphate + formate + H(+) [RHEA:18457]
  GTP + 4 H2O = 2,5-diamino-6-hydroxy-4-(5-phosphoribosylamino)-pyrimidine + formate + 2 phosphate + 3 H(+) [RHEA:23704]

Sub-pathway: 5-amino-6-(D-ribitylamino)uracil from GTP
Step 1 of 4: GTP cyclohydrolase II (EC 3.5.4.25). Genes: ribA (SAMN05414137_11380, A0A1H7T5W3), ribA (SAMN05414137_13649, A0A1H7ZPS1)
  GTP + 4 H2O = 2,5-diamino-6-hydroxy-4-(5-phosphoribosylamino)-pyrimidine + formate + 2 phosphate + 3 H(+) [RHEA:23704]
Step 2 of 4: diaminohydroxyphosphoribosylaminopyrimidine deaminase (EC 3.5.4.26); 5-amino-6-(5-phosphoribosylamino)uracil reductase (EC 1.1.1.193). Genes: SAMN05414137_111100 (A0A1H7S1C5), SAMN05414137_13647 (A0A1H7ZNC2)
  2,5-diamino-6-hydroxy-4-(5-phosphoribosylamino)-pyrimidine + H2O + H(+) = 5-amino-6-(5-phospho-D-ribosylamino)uracil + NH4(+) [RHEA:21868]
  5-amino-6-(5-phospho-D-ribitylamino)uracil + NADP(+) = 5-amino-6-(5-phospho-D-ribosylamino)uracil + NADPH + H(+) [RHEA:17845]

Sub-pathway: riboflavin from 2-hydroxy-3-oxobutyl phosphate and 5-amino-6-(D-ribitylamino)uracil
Step 1 of 2: 6,7-dimethyl-8-ribityllumazine synthase (EC 2.5.1.78). Genes: ribH (SAMN05414137_12167, A0A1H7WQM2)
  (2S)-2-hydroxy-3-oxobutyl phosphate + 5-amino-6-(D-ribitylamino)uracil = 6,7-dimethyl-8-(1-D-ribityl)lumazine + phosphate + 2 H2O + H(+) [RHEA:26152]
